Pathway: Pyrimidine metabolism - Bacillus altitudinis
KEGG pathway balt00240
Organism: Bacillus altitudinis (Prokaryotes > Bacteria > Bacilli > Bacillus)
Genes are placed on KEGG's reference pathway by orthology. The organism may not use every step.
Class: Metabolism > Nucleotide metabolism

Pyrimidine ribonucleotide biosynthesis, UMP => UDP/UTP,CDP/CTP (module M00052, complete in this genome):
1) UMP <=> UDP. ATP + UMP <=> ADP + UDP (R00158, EC 2.7.4.22). Catalysed by uridylate kinase: CFN77_08435.
2) UDP <=> UTP. ATP + UDP <=> ADP + UTP (R00156, EC 2.7.4.6). Catalysed by nucleoside-diphosphate kinase: CFN77_10755.
3) UTP => CTP. ATP + UTP + Ammonia <=> ADP + Orthophosphate + CTP (R00571, EC 6.3.4.2). Catalysed by CTP synthase: CFN77_17785. Alternatively: ATP + UTP + L-Glutamine + H2O <=> ADP + Orthophosphate + CTP + L-Glutamate (R00573, EC 6.3.4.2). Catalysed by CTP synthase: CFN77_17785.
4) CTP <=> CDP. ATP + CDP <=> ADP + CTP (R00570, EC 2.7.4.6). Catalysed by nucleoside-diphosphate kinase: CFN77_10755.

Deoxyribonucleotide biosynthesis, ADP/GDP/CDP/UDP => dATP/dGTP/dCTP/dUTP (module M00053, complete in this genome):
1) ADP => dADP. dADP + Thioredoxin disulfide + H2O <=> Thioredoxin + ADP (R02017, EC 1.17.4.1). Catalysed by ribonucleoside-diphosphate reductase alpha chain: nrdE (CFN77_08985); ribonucleoside-diphosphate reductase beta chain: nrdF (CFN77_08990).
2) dADP => dATP. ATP + dADP <=> ADP + dATP (R01137, EC 2.7.4.6). Catalysed by nucleoside-diphosphate kinase: CFN77_10755.
3) New starting compound: GDP => dGDP. dGDP + Thioredoxin disulfide + H2O <=> GDP + Thioredoxin (R02019, EC 1.17.4.1). Catalysed by ribonucleoside-diphosphate reductase alpha chain: nrdE; ribonucleoside-diphosphate reductase beta chain: nrdF.
4) dGDP => dGTP. ATP + dGDP <=> ADP + dGTP (R01857, EC 2.7.4.6). Catalysed by nucleoside-diphosphate kinase: CFN77_10755.
5) New starting compound: CDP => dCDP. dCDP + Thioredoxin disulfide + H2O <=> Thioredoxin + CDP (R02024, EC 1.17.4.1). Catalysed by ribonucleoside-diphosphate reductase alpha chain: nrdE; ribonucleoside-diphosphate reductase beta chain: nrdF.
6) dCDP <=> dCTP. ATP + dCDP <=> ADP + dCTP (R02326, EC 2.7.4.6). Catalysed by nucleoside-diphosphate kinase: CFN77_10755.
7) New starting compound: UDP => dUDP. dUDP + Thioredoxin disulfide + H2O <=> Thioredoxin + UDP (R02018, EC 1.17.4.1). Catalysed by ribonucleoside-diphosphate reductase alpha chain: nrdE; ribonucleoside-diphosphate reductase beta chain: nrdF.
8) dUDP <=> dUTP. ATP + dUDP <=> ADP + dUTP (R02331, EC 2.7.4.6). Catalysed by nucleoside-diphosphate kinase: CFN77_10755.

De novo pyrimidine biosynthesis, glutamine (+ PRPP) => UMP (module M00051, partly present):
1) L-Glutamine => Carbamoyl phosphate. 2 ATP + L-Glutamine + HCO3- + H2O <=> 2 ADP + Orthophosphate + L-Glutamate + Carbamoyl phosphate (R00575, EC 6.3.5.5). Catalysed by carbamoyl-phosphate synthase large subunit: CFN77_05585, carB (CFN77_07935); carbamoyl-phosphate synthase small subunit: CFN77_05580, CFN77_07930.
2) Carbamoyl phosphate => N-Carbamoyl-L-aspartate. Carbamoyl phosphate + L-Aspartate <=> Orthophosphate + N-Carbamoyl-L-aspartate (R01397, EC 2.1.3.2). Catalysed by aspartate carbamoyltransferase catalytic subunit: CFN77_07920.
3) N-Carbamoyl-L-aspartate <=> (S)-Dihydroorotate. (S)-Dihydroorotate + H2O <=> N-Carbamoyl-L-aspartate (R01993, EC 3.5.2.3). Catalysed by dihydroorotase: CFN77_07925.
4) (S)-Dihydroorotate <=> Orotate. (S)-Dihydroorotate + NAD+ <=> Orotate + H+ + NADH (R01869, EC 1.3.1.14). Catalysed by dihydroorotate dehydrogenase electron transfer subunit: CFN77_07940; dihydroorotate dehydrogenase (NAD+) catalytic subunit: CFN77_07945.
5) Orotate + 5-Phospho-alpha-D-ribose 1-diphosphate <=> Orotidine 5'-phosphate. Orotidine 5'-phosphate + Diphosphate <=> Orotate + 5-Phospho-alpha-D-ribose 1-diphosphate (R01870, EC 2.4.2.10). Catalysed by orotate phosphoribosyltransferase: CFN77_07955.
6) Orotidine 5'-phosphate => UMP. Orotidine 5'-phosphate <=> UMP + CO2 (R00965, EC 4.1.1.23). Catalysed by orotidine-5'-phosphate decarboxylase: CFN77_07950.

Pyrimidine deoxyribonucleotide biosynthesis, UDP => dTTP (module M00938, partly present):
1) UDP => dUDP. Reaction R02018 (nrdE, nrdF), as in step 7 of module M00053.
2) dUDP <=> dUTP. Reaction R02331 (CFN77_10755), as in step 8 of module M00053.
3) dUTP => dUMP. Reaction R02100. No gene is listed for this step.
4) dUMP => dTMP. dUMP + 5,10-Methylenetetrahydrofolate <=> Dihydrofolate + dTMP (R02101, EC 2.1.1.45). Catalysed by thymidylate synthase: CFN77_10310.
5) dTMP => dTDP. ATP + dTMP <=> ADP + dTDP (R02094, EC 2.7.4.9). Catalysed by dTMP kinase: CFN77_00210.
6) dTDP <=> dTTP. ATP + dTDP <=> ADP + dTTP (R02093, EC 2.7.4.6). Catalysed by nucleoside-diphosphate kinase: CFN77_10755.

Further reactions:
- Uracil => UMP. UMP + Diphosphate <=> Uracil + 5-Phospho-alpha-D-ribose 1-diphosphate (R00966, EC 2.4.2.9). Catalysed by uracil phosphoribosyltransferase: CFN77_17665; pyrimidine operon attenuation protein / uracil phosphoribosyltransferase: pyrR (CFN77_07910).
- UMP => Uridine. UMP + H2O <=> Uridine + Orthophosphate (R00963, EC 3.1.3.5). Catalysed by 2',3'-cyclic-nucleotide 2'-phosphodiesterase / 3'-nucleotidase / 5'-nucleotidase: CFN77_03850.
- Uridine => UMP. ATP + Uridine <=> ADP + UMP (R00964, EC 2.7.1.48). Catalysed by uridine kinase: CFN77_12655.
- Uridine => UMP. UTP + Uridine <=> UDP + UMP (R00967). Catalysed by uridine kinase: CFN77_12655.
- Uridine => UMP. GTP + Uridine <=> GDP + UMP (R00968, EC 2.7.1.48). Catalysed by uridine kinase: CFN77_12655.
- Uridine => UMP. ITP + Uridine <=> IDP + UMP (R00970). Catalysed by uridine kinase: CFN77_12655.
- Uridine <=> Uracil. Uridine + Orthophosphate <=> Uracil + alpha-D-Ribose 1-phosphate (R01876, EC 2.4.2.2). Catalysed by pyrimidine-nucleoside phosphorylase: CFN77_18920.
- Uridine => UMP. dGTP + Uridine <=> dGDP + UMP (R01880). Catalysed by uridine kinase: CFN77_12655.
- Uridine => UMP. dTTP + Uridine <=> dTDP + UMP (R02097). Catalysed by uridine kinase: CFN77_12655.
- Uridine => UMP. dCTP + Uridine <=> dCDP + UMP (R02327). Catalysed by uridine kinase: CFN77_12655.
- Uridine => UMP. dUTP + Uridine <=> dUDP + UMP (R02332). Catalysed by uridine kinase: CFN77_12655.
- dUMP => dUDP. ATP + dUMP <=> ADP + dUDP (R02098, EC 2.7.4.9). Catalysed by dTMP kinase: CFN77_00210.
- dUMP => Deoxyuridine. dUMP + H2O <=> Deoxyuridine + Orthophosphate (R02102, EC 3.1.3.5). Catalysed by 2',3'-cyclic-nucleotide 2'-phosphodiesterase / 3'-nucleotidase / 5'-nucleotidase: CFN77_03850.
- Deoxyuridine => dUMP. ATP + Deoxyuridine <=> ADP + dUMP (R02099, EC 2.7.1.21). Catalysed by thymidine kinase: CFN77_17740.
- Deoxyuridine <=> Uracil. Deoxyuridine + Orthophosphate <=> Uracil + 2-Deoxy-D-ribose 1-phosphate (R02484, EC 2.4.2.2). Catalysed by pyrimidine-nucleoside phosphorylase: CFN77_18920.
- dTMP => Thymidine. dTMP + H2O <=> Thymidine + Orthophosphate (R01569, EC 3.1.3.5). Catalysed by 2',3'-cyclic-nucleotide 2'-phosphodiesterase / 3'-nucleotidase / 5'-nucleotidase: CFN77_03850.
- Thymidine => dTMP. ATP + Thymidine <=> ADP + dTMP (R01567, EC 2.7.1.21). Catalysed by thymidine kinase: CFN77_17740.
- Thymidine <=> Thymine + 2-Deoxy-D-ribose 1-phosphate. Thymidine + Orthophosphate <=> Thymine + 2-Deoxy-D-ribose 1-phosphate (R01570, EC 2.4.2.2). Catalysed by pyrimidine-nucleoside phosphorylase: CFN77_18920.
- dTTP => dTMP. dTTP + H2O <=> dTMP + Diphosphate (R11323, EC 3.6.1.-). Catalysed by nucleoside triphosphate pyrophosphatase: CFN77_13035.
- UTP => UMP. UTP + H2O <=> UMP + Diphosphate (R00662, EC 3.6.1.-). Catalysed by nucleoside triphosphate pyrophosphatase: CFN77_13035.
- CTP => CMP. CTP + H2O <=> CMP + Diphosphate (R00515, EC 3.6.1.-). Catalysed by nucleoside triphosphate pyrophosphatase: CFN77_13035.
- Cytosine <=> Cytidine. Cytidine + Orthophosphate <=> Cytosine + alpha-D-Ribose 1-phosphate (R02296, EC 2.4.2.2). Catalysed by pyrimidine-nucleoside phosphorylase: CFN77_18920.
- Cytidine => CMP. ATP + Cytidine <=> ADP + CMP (R00513, EC 2.7.1.48). Catalysed by uridine kinase: CFN77_12655.
- CMP => Cytidine. CMP + H2O <=> Cytidine + Orthophosphate (R00511, EC 3.1.3.5). Catalysed by 2',3'-cyclic-nucleotide 2'-phosphodiesterase / 3'-nucleotidase / 5'-nucleotidase: CFN77_03850.
- Cytidine => CMP. UTP + Cytidine <=> UDP + CMP (R00516). Catalysed by uridine kinase: CFN77_12655.
- CMP <=> CDP. ATP + CMP <=> ADP + CDP (R00512, EC 2.7.4.25). Catalysed by CMP/dCMP kinase: CFN77_10855.
- dCMP => dUMP. dCMP + H2O <=> dUMP + Ammonia (R01663, EC 3.5.4.12). Catalysed by dCMP deaminase: CFN77_12240.
- dCMP => Deoxycytidine. dCMP + H2O <=> Deoxycytidine + Orthophosphate (R01664, EC 3.1.3.5). Catalysed by 2',3'-cyclic-nucleotide 2'-phosphodiesterase / 3'-nucleotidase / 5'-nucleotidase: CFN77_03850.
- Deoxycytidine => dCMP. ATP + Deoxycytidine <=> ADP + dCMP (R01666, EC 2.7.1.74). Catalysed by deoxyadenosine/deoxycytidine kinase: CFN77_00110.
- dCMP <=> dCDP. ATP + dCMP <=> ADP + dCDP (R01665, EC 2.7.4.25). Catalysed by CMP/dCMP kinase: CFN77_10855.
- 2'-Deoxy-5-hydroxymethylcytidine-5'-diphosphate => 2'-Deoxy-5-hydroxymethylcytidine-5'-triphosphate. 2'-Deoxy-5-hydroxymethylcytidine-5'-diphosphate + ATP <=> 2'-Deoxy-5-hydroxymethylcytidine-5'-triphosphate + ADP (R00139, EC 2.7.4.6). Catalysed by nucleoside-diphosphate kinase: CFN77_10755.
- Deoxycytidine => Deoxyuridine. Deoxycytidine + H2O <=> Deoxyuridine + Ammonia (R02485, EC 3.5.4.5). Catalysed by cytidine deaminase: CFN77_09425, CFN77_12095.
- Cytidine => CMP. GTP + Cytidine <=> GDP + CMP (R00517, EC 2.7.1.48). Catalysed by uridine kinase: CFN77_12655.
- Cytidine => CMP. dATP + Cytidine <=> dADP + CMP (R01548). Catalysed by uridine kinase: CFN77_12655.
- Cytidine => Uridine. Cytidine + H2O <=> Uridine + Ammonia (R01878, EC 3.5.4.5). Catalysed by cytidine deaminase: CFN77_09425, CFN77_12095.
- Cytidine => CMP. dGTP + Cytidine <=> dGDP + CMP (R02091). Catalysed by uridine kinase: CFN77_12655.
- Cytidine => CMP. dCTP + Cytidine <=> dCDP + CMP (R02371). Catalysed by uridine kinase: CFN77_12655.
- Cytidine => CMP. dUTP + Cytidine <=> dUDP + CMP (R02372). Catalysed by uridine kinase: CFN77_12655.
- 2',3'-Cyclic UMP => 3'-UMP. 2',3'-Cyclic UMP + H2O <=> 3'-UMP (R03538, EC 3.1.4.16). Catalysed by 2',3'-cyclic-nucleotide 2'-phosphodiesterase / 3'-nucleotidase / 5'-nucleotidase: CFN77_03850; 2',3'-cyclic-nucleotide 2'-phosphodiesterase: CFN77_08835.
- 3'-UMP => Uridine. 3'-UMP + H2O <=> Uridine + Orthophosphate (R01877, EC 3.1.3.6). Catalysed by 2',3'-cyclic-nucleotide 2'-phosphodiesterase / 3'-nucleotidase / 5'-nucleotidase: CFN77_03850.
- 2',3'-Cyclic CMP => 3'-CMP. 2',3'-Cyclic CMP + H2O <=> 3'-CMP (R03929, EC 3.1.4.16). Catalysed by 2',3'-cyclic-nucleotide 2'-phosphodiesterase / 3'-nucleotidase / 5'-nucleotidase: CFN77_03850; 2',3'-cyclic-nucleotide 2'-phosphodiesterase: CFN77_08835.
- 3'-CMP => Cytidine. 3'-CMP + H2O <=> Cytidine + Orthophosphate (R02370, EC 3.1.3.6). Catalysed by 2',3'-cyclic-nucleotide 2'-phosphodiesterase / 3'-nucleotidase / 5'-nucleotidase: CFN77_03850.

Modules complete in this genome:
- Pyrimidine ribonucleotide biosynthesis, UMP => UDP/UTP,CDP/CTP (M00052)
- Deoxyribonucleotide biosynthesis, ADP/GDP/CDP/UDP => dATP/dGTP/dCTP/dUTP (M00053)
